A KEGG organism pathway
Organism: Aminipila luticellarii (Prokaryotes > Bacteria > Clostridia > Aminipila)
Derived from the reference map by orthology, which does not show that the pathway is active here.

Genes:
* fliE (EQM06_01410): flagellar hook-basal body complex protein FliE [K02408]
* fliF (EQM06_01415): flagellar M-ring protein FliF [K02409]
* fliG (EQM06_01420): flagellar motor switch protein FliG [K02410]
* EQM06_01425: hypothetical protein [K02411]
* EQM06_01430: FliI/YscN family ATPase [K02412; EC 7.4.2.8]
* fliJ (EQM06_01435): flagellar export protein FliJ [K02413]
* EQM06_01440: flagellar hook-length control protein FliK [K02414]
* fliM (EQM06_01465): flagellar motor switch protein FliM [K02416]
* EQM06_00785: hypothetical protein [K02417]
* fliY (EQM06_01470): flagellar motor switch phosphatase FliY [K02417]
* EQM06_01480: flagellar biosynthetic protein FliO [K02418]
* fliP (EQM06_01485): flagellar biosynthesis protein FliP [K02419]
* EQM06_01490: flagellar biosynthetic protein FliQ [K02420]
* EQM06_01495: type III secretion protein [K02421]
* flhA (EQM06_01630): flagellar biosynthesis protein FlhA [K02400]
* flhB (EQM06_01500): flagellar biosynthesis protein FlhB [K02401]
* flgB (EQM06_01625): flagellar basal body rod protein FlgB [K02387]
* flgC (EQM06_01405): flagellar basal body rod protein FlgC [K02388]
* EQM06_01445: hypothetical protein [K02389]
* EQM06_01455: flagellar hook-basal body complex protein [K02390]
* EQM06_01640: flagellar hook-basal body protein [K02391]
* EQM06_01645: flagellar hook-basal body protein [K02392]
* EQM06_01570: hypothetical protein [K02396]
* EQM06_01575: hypothetical protein [K02397]
* EQM06_01595: flagellin [K02406]
* EQM06_01680: hypothetical protein [K02407]
* fliS (EQM06_01685): flagellar export chaperone FliS [K02422]
* motA (EQM06_02715): flagellar motor protein MotA [K02556]
* EQM06_11785: biopolymer transporter ExbB [K02556]
* EQM06_02720: chemotaxis protein MotB [K02557]
* EQM06_11780: chemotaxis protein MotB [K02557]
* EQM06_01560: flagellar biosynthesis anti-sigma factor FlgM [K02398]
* rpoD (EQM06_06440): RNA polymerase sigma factor RpoD [K03086]
* rpoN (EQM06_08315): RNA polymerase sigma-54 factor [K03092]
* EQM06_01635: FliA/WhiG family RNA polymerase sigma factor [K02405]

Name of this pathway: Flagellar assembly - Aminipila luticellarii
KEGG pathway amij02040
Class: Cellular Processes > Cell motility
